A KEGG organism pathway
Organism: Flagellimonas marinaquae (Prokaryotes > Bacteria > Bacteroidota > Flagellimonas)
Derived from the reference map by orthology, which does not show that the pathway is active here.

Genes:
  LDL77_17780: endonuclease III [K10773; EC 3.2.2.-, 4.2.99.18]
  LDL77_18555: uracil-DNA glycosylase [K03648; EC 3.2.2.27]
  mutY (LDL77_07285): A/G-specific adenine glycosylase [K03575; EC 3.2.2.31]
  LDL77_07095: DNA-3-methyladenine glycosylase I [K01246; EC 3.2.2.20]
  xth (LDL77_07405): exodeoxyribonuclease III [K01142; EC 3.1.11.2]
  polA (LDL77_11730): DNA polymerase I [K02335; EC 2.7.7.7]
  recJ (LDL77_08040): single-stranded-DNA-specific exonuclease RecJ [K07462; EC 3.1.-.-]
  ligA (LDL77_19775): NAD-dependent DNA ligase LigA [K01972; EC 6.5.1.2]

The pathway described above: Base excision repair - Flagellimonas marinaquae
KEGG pathway maqi03410
Class: Genetic Information Processing > Replication and repair

Base excision repair (BER) is the predominant DNA damage repair pathway for the processing of small base lesions, derived from oxidation and alkylation damages. BER is normally defined as DNA repair initiated by lesion-specific DNA glycosylases and completed by either of the two sub-pathways: short-patch BER where only one nucleotide is replaced and long-patch BER where 2-13 nucleotides are replaced. Each sub-pathway of BER relies on the formation of protein complexes that assemble at the site of the DNA lesion and facilitate repair in a coordinated fashion. This process of complex formation appears to provide an increase in specificity and efficiency to the BER pathway, thereby facilitating the maintenance of genome integrity by preventing the accumulation of highly toxic repair intermediates.
